Pathway: Steroid degradation - Leucobacter allii
KEGG pathway lall00984
Organism: Leucobacter allii (Prokaryotes > Bacteria > Actinomycetota > Leucobacter)
Genes are placed on KEGG's reference pathway by orthology. The organism may not use every step.
Class: Metabolism > Xenobiotics biodegradation and metabolism

[Reactions]
* 3-Hydroxy-9,10-secoandrosta-1,3,5(10)-triene-9,17-dione => 3,4-Dihydroxy-9,10-secoandrosta-1,3,5(10)-triene-9,17-dione. 3-Hydroxy-9,10-secoandrosta-1,3,5(10)-triene-9,17-dione + Reduced FMN + Oxygen <=> 3,4-Dihydroxy-9,10-secoandrosta-1,3,5(10)-triene-9,17-dione + FMN + H2O (R09819, EC 1.14.14.12). Catalysed by 3-hydroxy-9,10-secoandrosta-1,3,5(10)-triene-9,17-dione monooxygenase: MUN78_14720; 3-hydroxy-9,10-secoandrosta-1,3,5(10)-triene-9,17-dione monooxygenase reductase component: MUN78_14320.
* 3-[(3aS,4S,5R,7aS)-5-Hydroxy-7a-methyl-1-oxooctahydro-1H-inden-4-yl]-3-oxopropanoyl-CoA => Acetyl-CoA + (3aS,4S,5R,7aS)-5-Hydroxy-7a-methyl-1-oxooctahydro-1H-indene-4-carboxyl-CoA. 3-[(3aS,4S,5R,7aS)-5-Hydroxy-7a-methyl-1-oxooctahydro-1H-inden-4-yl]-3-oxopropanoyl-CoA + CoA <=> (3aS,4S,5R,7aS)-5-Hydroxy-7a-methyl-1-oxooctahydro-1H-indene-4-carboxyl-CoA + Acetyl-CoA (R13479, EC 2.3.1.16). Catalysed by acetyl-CoA acyltransferase: MUN78_07245.
* 9-Carboxy-6-methyl-3,7-dioxononanoyl-CoA => Acetyl-CoA + 7-Carboxy-4-methyl-5-oxoheptanoyl-CoA. 9-Carboxy-6-methyl-3,7-dioxononanoyl-CoA + CoA <=> 7-Carboxy-4-methyl-5-oxoheptanoyl-CoA + Acetyl-CoA (R13483, EC 2.3.1.16). Catalysed by acetyl-CoA acyltransferase: MUN78_07245.
* Delta4-Dafachronic acid => (25S)-3-Oxocholest-4-en-26-oyl-CoA. ATP + Delta4-Dafachronic acid + CoA <=> AMP + Diphosphate + (25S)-3-Oxocholest-4-en-26-oyl-CoA (R10770, EC 6.2.1.42). Catalysed by 3-oxocholest-4-en-26-oate---CoA ligase: MUN78_00570.
* (25R)-3-Oxocholest-4-en-26-oate => (25R)-3-Oxocholest-4-en-26-oyl-CoA. (25R)-3-Oxocholest-4-en-26-oate + ATP + CoA <=> (25R)-3-Oxocholest-4-en-26-oyl-CoA + AMP + Diphosphate (R13461, EC 6.2.1.42). Catalysed by 3-oxocholest-4-en-26-oate---CoA ligase: MUN78_00570.
* 3,24-Dioxocholest-4-en-26-oyl-CoA => Propanoyl-CoA + 3-Oxochol-4-en-24-oyl-CoA. 3,24-Dioxocholest-4-en-26-oyl-CoA + CoA <=> 3-Oxochol-4-en-24-oyl-CoA + Propanoyl-CoA (R13467, EC 2.3.1.16). Catalysed by acetyl-CoA acyltransferase: MUN78_07245.
* 3,22-Dioxochol-4-en-24-oyl-CoA => Acetyl-CoA + 3-Oxopregnene-20-carboxyl-CoA. 3,22-Dioxochol-4-en-24-oyl-CoA + CoA <=> 3-Oxopregnene-20-carboxyl-CoA + Acetyl-CoA (R13471, EC 2.3.1.16). Catalysed by acetyl-CoA acyltransferase: MUN78_07245.
